Glycolate biosynthesis in Rubrivivax gelatinosus IL144

Class: Organic acid metabolism. Proteins placed by automatic annotation (unreviewed entries).

Sub-pathway: glycolate from 2-phosphoglycolate
Step 1 of 1: phosphoglycolate phosphatase (EC 3.1.3.18). Genes: gph (RGE_03060, I0HKW4)
  2-phosphoglycolate + H2O = glycolate + phosphate [RHEA:14369]
